Malonyl-CoA biosynthesis in Actinocorallia herbida

Class: Lipid metabolism. Proteins placed by automatic annotation (unreviewed entries).

Sub-pathway: malonyl-CoA from acetyl-CoA
Step 1 of 1: acetyl-CoA carboxytransferase (EC 2.1.3.15). Genes: EDD29_4153 (A0A3N1CZ65)
  N(6)-carboxybiotinyl-L-lysyl-[protein] + acetyl-CoA = N(6)-biotinyl-L-lysyl-[protein] + malonyl-CoA [RHEA:54728]
